Menaquinone biosynthesis in Halorhabdus tiamatea SARL4B

Class: Quinol/quinone metabolism. Proteins placed by automatic annotation (unreviewed entries).

Sub-pathway: menaquinol from 1,4-dihydroxy-2-naphthoate
Step 1 of 2: 1,4-dihydroxy-2-naphthoate polyprenyltransferase (EC 2.5.1.74). Genes: menA (HTIA_2598, F7PQZ2)
  an all-trans-polyprenyl diphosphate + 1,4-dihydroxy-2-naphthoate + H(+) = a 2-demethylmenaquinol + CO2 + diphosphate [RHEA:26478]

Not placed at a step:
Member: o-succinylbenzoate synthase (EC 4.2.1.113). Genes: menC (HTIA_2597, F7PQP4)
  (1R,6R)-6-hydroxy-2-succinyl-cyclohexa-2,4-diene-1-carboxylate = 2-succinylbenzoate + H2O [RHEA:10196]
Member: 2-succinyl-5-enolpyruvyl-6-hydroxy-3-cyclohexene-1-carboxylic-acid synthase (EC 2.2.1.9). Genes: menD (HTIA_0691, F7PPE4)
  isochorismate + 2-oxoglutarate + H(+) = 5-enolpyruvoyl-6-hydroxy-2-succinyl-cyclohex-3-ene-1-carboxylate + CO2 [RHEA:25593]
Member: 1,4-dihydroxy-2-naphthoyl-CoA synthase (EC 4.1.3.36). Genes: menB (HTIA_2599, S6D405)
  2-succinylbenzoyl-CoA + H(+) = 1,4-dihydroxy-2-naphthoyl-CoA + H2O [RHEA:26562]
